Pathway: Mismatch repair - Acetobacter aceti
KEGG pathway aace03430
Organism: Acetobacter aceti (Prokaryotes > Bacteria > Alphaproteobacteria > Acetobacter)
Projected from a reference pathway through KEGG orthologs, so not all of it need apply to this organism.
Class: Genetic Information Processing > Replication and repair

[Genes]
  A0U92_06950: DNA mismatch repair protein MutS [K03555]
  A0U92_02310: DNA mismatch repair protein MutL [K03572]
  A0U92_06930: DNA helicase II [K03657; EC 5.6.2.4]
  A0U92_11645: exodeoxyribonuclease VII large subunit [K03601; EC 3.1.11.6]
  A0U92_13020: exodeoxyribonuclease VII small subunit [K03602; EC 3.1.11.6]
  A0U92_07670: single-stranded-DNA-specific exonuclease RecJ [K07462; EC 3.1.-.-]
  A0U92_11965: single-stranded DNA-binding protein [K03111]
  A0U92_04685: DNA polymerase III subunit alpha [K02337; EC 2.7.7.7]
  A0U92_09635: DNA polymerase III subunit beta [K02338; EC 2.7.7.7]
  A0U92_09965: DNA polymerase III subunit gamma/tau [K02343; EC 2.7.7.7]
  A0U92_00280: DNA polymerase III subunit delta [K02340; EC 2.7.7.7]
  A0U92_08255: DNA polymerase III subunit delta' [K02341; EC 2.7.7.7]
  A0U92_07755: DNA polymerase III subunit epsilon [K02342; EC 2.7.7.7]
  A0U92_15610: DNA polymerase III subunit chi [K02339; EC 2.7.7.7]
  A0U92_03955: DNA ligase (NAD(+)) LigA [K01972; EC 6.5.1.2]
